A KEGG organism pathway
Organism: Erwinia pyri (Prokaryotes > Bacteria > Enterobacteria > Erwinia)
Projected from a reference pathway through KEGG orthologs, so not all of it need apply to this organism.

[Interactions and regulation (reference wiring, genes placed by orthology)]
* C18G peptide activates phoQ.
* phoQ activates phoP.
* phoP induces expression of pagP.
* pmrB activates pmrA.
* pmrA induces expression of eptA.
* sapA binds sapB.
* sapD binds sapB.
* sapF binds sapC.
* Q3V30_17165 [cutF] activates cpxA.
* cpxA activates cpxR.
* cpxR induces expression of amiC/amiA/amiB, Q3V30_09280 [ldtA_B_C_E]/Q3V30_14635 [ldtA_B_C_E], degP, dsbA and ppiA.
* Q3V30_16110 [acrA] binds Q3V30_16115 [acrB]/Q3V30_16705 [acrB].
* The complex of Q3V30_16110 [acrA] + Q3V30_16115 [acrB]/Q3V30_16705 [acrB] binds tolC.
* lpxA activates KDO2-lipid A.

[Genes]
* phoQ (Q3V30_08395): (GenBank) two-component system sensor histidine kinase PhoQ [K07637; EC 2.7.13.3]
* phoP (Q3V30_08400): (GenBank) two-component system response regulator PhoP [K07660]
* eptB (Q3V30_00660): (GenBank) kdo(2)-lipid [K12975; EC 2.7.8.42]
* eptB (Q3V30_09840): (GenBank) kdo(2)-lipid [K12975; EC 2.7.8.42]
* pagP (Q3V30_15360): (GenBank) lipid IV(A) palmitoyltransferase PagP [K12973; EC 2.3.1.251]
* pmrB (Q3V30_02620): (GenBank) two-component system sensor histidine kinase PmrB [K07643; EC 2.7.13.3]
* pmrA (Q3V30_02625): (GenBank) two-component system response regulator PmrA [K07771]
* eptA (Q3V30_09370): (GenBank) phosphoethanolamine transferase EptA [K03760; EC 2.7.8.43]
* sapA (Q3V30_10915): (GenBank) ABC transporter substrate-binding protein SapA [K19226]
* sapB (Q3V30_10920): (GenBank) putrescine export ABC transporter permease SapB [K19227]
* sapC (Q3V30_10925): (GenBank) putrescine export ABC transporter permease SapC [K19228]
* sapD (Q3V30_10930): (GenBank) putrescine export ABC transporter ATP-binding protein SapD [K19229]
* sapF (Q3V30_10935): (GenBank) putrescine export ABC transporter ATP-binding protein SapF [K19230]
* Q3V30_17165: copper resistance protein NlpE N-terminal domain-containing protein [K06079]
* cpxA (Q3V30_20830): (GenBank) envelope stress sensor histidine kinase CpxA [K07640; EC 2.7.13.3]
* cpxR (Q3V30_20825): (GenBank) envelope stress response regulator transcription factor CpxR [K07662]
* amiC (Q3V30_04495): (GenBank) N-acetylmuramoyl-L-alanine amidase AmiC [K01448; EC 3.5.1.28]
* amiA (Q3V30_05970): (GenBank) N-acetylmuramoyl-L-alanine amidase AmiA [K01448; EC 3.5.1.28]
* amiB (Q3V30_18855): (GenBank) N-acetylmuramoyl-L-alanine amidase AmiB [K01448; EC 3.5.1.28]
* Q3V30_09280: L,D-transpeptidase family protein [K19236]
* Q3V30_14635: L,D-transpeptidase family protein [K19236]
* degP (Q3V30_17325): (GenBank) serine endoprotease DegP [K04771; EC 3.4.21.107]
* dsbA (Q3V30_21150): (GenBank) thiol:disulfide interchange protein DsbA [K03673; EC 1.8.4.15]
* ppiA (Q3V30_01840): (GenBank) peptidylprolyl isomerase [K03767; EC 5.2.1.8]
* Q3V30_16110: efflux RND transporter periplasmic adaptor subunit [K03585]
* Q3V30_16115: efflux RND transporter permease subunit [K18138]
* Q3V30_16705: efflux RND transporter permease subunit [K18138]
* tolC (Q3V30_03300): (GenBank) outer membrane channel protein TolC [K12340]
* lpxA (Q3V30_17235): (GenBank) acyl-ACP--UDP-N-acetylglucosamine O-acyltransferase [K00677; EC 2.3.1.129]

This pathway is Cationic antimicrobial peptide (CAMP) resistance - Erwinia pyri.
KEGG pathway epi01503
Class: Human Diseases > Drug resistance: antimicrobial
